Solute transport > primary active transport > V-type ATPase complex > peripheral V1 subcomplex > subunit A
Oropetium thomaeum, MapMan bin assignment (PLAZA 5.0)

Identifier: 24.1.1.2.1
Parent bin: Solute transport > primary active transport > V-type ATPase complex > peripheral V1 subcomplex

Genes assigned to this bin (2):
- Ot_Chr1_g18348
- Ot_Chr2_g15677
